Organism: Aspergillus fumigatus. Proteins placed by automatic annotation (unreviewed entries).

Sub-pathway: alpha-D-glucosamine 6-phosphate from D-fructose 6-phosphate
Step 1 of 1: glutamine--fructose-6-phosphate transaminase (isomerizing) (EC 2.6.1.16). Genes: Q6J9U0
  D-fructose 6-phosphate + L-glutamine = D-glucosamine 6-phosphate + L-glutamate [RHEA:13237]

Pathway: UDP-N-acetyl-alpha-D-glucosamine biosynthesis (nucleotide-sugar biosynthesis) in Aspergillus fumigatus.
